Glycerol degradation via glycerol kinase pathway in Rugamonas brunnea

Class: Polyol metabolism. Proteins placed by automatic annotation (unreviewed entries).

Sub-pathway: sn-glycerol 3-phosphate from glycerol
Step 1 of 1: glycerol kinase (EC 2.7.1.30). Genes: glpK (H3H37_14670, A0A7W2ETI3), glpK (H3H37_04760, A0A7W2IAN9)
  glycerol + ATP = sn-glycerol 3-phosphate + ADP + H(+) [RHEA:21644]
